A KEGG organism pathway
Organism: Camelus bactrianus (Bactrian camel) (Eukaryotes > Animals > Mammals > Artiodactyla)
Genes are placed on KEGG's reference pathway by orthology. The organism may not use every step.

## Interactions and regulation (reference wiring, genes placed by orthology)
Key: -> activation, -| inhibition, => induced expression, =| repressed expression, --- binding, -+- dissociation, ..> indirect effect, -/- lost interaction, ... state change.
Dopamine -> DRD1
Amfetamine (INN) -| MAOB/105079347 [MAO]
PRKCA/PRKCB/PRKCG -> SLC6A3
SLC6A3 --- STX1A
L-Glutamate -> GRIN1 group (GRIN1, GRIN2A, GRIN2B, GRIN2C, GRIN3A, GRIN3B); GRIA1 group (GRIA1, GRIA2, GRIA3, GRIA4)
Calcium cation --- CALM3 group (CALM3, CALML4, CALML6, CALM2, CALM1, 105074723 [CALM])
CALM3 group -> CAMK2D group (CAMK2D, CAMK2A, CAMK2G, CAMK2B, CAMK4)
CAMK2D group -> CREB1 group (CREB1, ATF2, ATF4, CREB3L2, CREB3, CREB3L4, CREB3L1, CREB3L3, CREB5, ATF6B)
CREB1 group => PDYN; ARC; FOS
Amfetamine (INN) -> TH
Amfetamine (INN) -> CAMK2A group (CAMK2D, CAMK2A, CAMK2G, CAMK2B)
CAMK2A group -> SLC6A3
DRD1 -> GNAS/105071802 [GNAS]
GNAS/105071802 [GNAS] -> ADCY5
ADCY5 -> 3',5'-Cyclic AMP
3',5'-Cyclic AMP -> PRKACA/PRKACB
PRKACA/PRKACB -> GRIA1 group; GRIN1 group; CACNA1C/CACNA1D (phosphorylation)
PPP1R1B -| PPP1CB/PPP1CA/PPP1CC
PPP1CB/PPP1CA/PPP1CC -| CREB1 group (dephosphorylation)
CALM3 group -> PPP3CA/PPP3CC/PPP3CB
CREB1 group => FOSB
FOSB --- JUN; SIRT1; HDAC1/HDAC2
FOSB =| FOS
SIRT1 =| FOS
HDAC1/HDAC2 =| FOS

## Genes
105079347: amine oxidase [flavin-containing] A [K00274; EC 1.4.3.4]
MAOB (105079348): amine oxidase [flavin-containing] B [K00274; EC 1.4.3.4]
TH (105070385): tyrosine 3-monooxygenase [K00501; EC 1.14.16.2]
DDC (105065158): aromatic-L-amino-acid decarboxylase [K01593; EC 4.1.1.28, 4.1.1.105]
CALM3 (105062547): calmodulin [K02183]
CALML4 (105069522): calmodulin-like protein 4 [K02183]
CALML6 (105071194): LOW QUALITY PROTEIN: calmodulin-like protein 6 [K02183]
105074723: calmodulin-like [K02183]
CALM2 (105079032): calmodulin [K02183]
CALM1 (105079857): calmodulin [K02183]
PRKCA (105063941): protein kinase C alpha type [K02677; EC 2.7.11.13]
DRD1 (105062066): D(1A) dopamine receptor [K04144]
PRKACA (105068302): cAMP-dependent protein kinase catalytic subunit alpha isoform X1 [K04345; EC 2.7.11.11]
PRKACB (105075498): cAMP-dependent protein kinase catalytic subunit beta isoform X1 [K04345; EC 2.7.11.11]
PPP3CA (105067906): serine/threonine-protein phosphatase 2B catalytic subunit alpha isoform [K04348; EC 3.1.3.16]
PPP3CC (105068979): serine/threonine-protein phosphatase 2B catalytic subunit gamma isoform isoform X1 [K04348; EC 3.1.3.16]
PPP3CB (105075369): serine/threonine-protein phosphatase 2B catalytic subunit beta isoform isoform X1 [K04348; EC 3.1.3.16]
ATF4 (105073101): cyclic AMP-dependent transcription factor ATF-4 [K04374]
FOS (105075289): proto-oncogene c-Fos [K04379]
JUN (105071674): transcription factor AP-1 [K04448]
ATF2 (105073454): cyclic AMP-dependent transcription factor ATF-2 [K04450]
CAMK2D (105067142): calcium/calmodulin-dependent protein kinase type II subunit delta [K04515; EC 2.7.11.17]
CAMK2A (105074295): calcium/calmodulin-dependent protein kinase type II subunit alpha isoform X1 [K04515; EC 2.7.11.17]
CAMK2G (105075360): calcium/calmodulin-dependent protein kinase type II subunit gamma [K04515; EC 2.7.11.17]
CAMK2B (105080692): calcium/calmodulin-dependent protein kinase type II subunit beta [K04515; EC 2.7.11.17]
STX1A (105082727): syntaxin-1A [K04560]
105071802: guanine nucleotide-binding protein G(s) subunit alpha [K04632]
GNAS (105071803): neuroendocrine secretory protein 55 [K04632]
CACNA1C (105076642): voltage-dependent L-type calcium channel subunit alpha-1C [K04850]
CACNA1D (105079596): voltage-dependent L-type calcium channel subunit alpha-1D [K04851]
SLC6A3 (105081248): sodium-dependent dopamine transporter [K05036]
GRIA1 (105080908): glutamate receptor 1 isoform X1 [K05197]
GRIA2 (105069377): glutamate receptor 2 isoform X1 [K05198]
GRIA3 (105075945): glutamate receptor 3 isoform X1 [K05199]
GRIA4 (105062795): glutamate receptor 4 [K05200]
GRIN1 (105073396): glutamate receptor ionotropic, NMDA 1 [K05208]
GRIN2A (105073899): glutamate receptor ionotropic, NMDA 2A isoform X1 [K05209]
GRIN2B (105062245): glutamate receptor ionotropic, NMDA 2B [K05210]
GRIN2C (105065809): glutamate receptor ionotropic, NMDA 2C [K05211]
GRIN3A (105067410): glutamate receptor ionotropic, NMDA 3A [K05213]
GRIN3B (105078350): glutamate receptor ionotropic, NMDA 3B [K05214]
CAMK4 (105082027): calcium/calmodulin-dependent protein kinase type IV [K05869; EC 2.7.11.17]
CREB1 (105072963): cyclic AMP-responsive element-binding protein 1 isoform X1 [K05870]
HDAC1 (105066765): histone deacetylase 1 [K06067; EC 3.5.1.98]
HDAC2 (105077144): histone deacetylase 2 [K06067; EC 3.5.1.98]
PPP1CB (105063807): serine/threonine-protein phosphatase PP1-beta catalytic subunit [K06269; EC 3.1.3.16]
PPP1CA (105070330): LOW QUALITY PROTEIN: serine/threonine-protein phosphatase PP1-alpha catalytic subunit [K06269; EC 3.1.3.16]
PPP1CC (105080605): serine/threonine-protein phosphatase PP1-gamma catalytic subunit [K06269; EC 3.1.3.16]
ADCY5 (105081635): adenylate cyclase type 5 [K08045; EC 4.6.1.1]
SLC18A1 (105069001): chromaffin granule amine transporter isoform X1 [K08155]
SLC18A2 (105080762): synaptic vesicular amine transporter [K08155]
FOSB (105062518): protein fosB isoform X1 [K09029]
CREB5 (105082021): cyclic AMP-responsive element-binding protein 5 isoform X1 [K09047]
CREB3L2 (105063046): cyclic AMP-responsive element-binding protein 3-like protein 2 [K09048]
CREB3 (105067333): LOW QUALITY PROTEIN: cyclic AMP-responsive element-binding protein 3 [K09048]
CREB3L4 (105068196): cyclic AMP-responsive element-binding protein 3-like protein 4 isoform X1 [K09048]
CREB3L1 (105076770): cyclic AMP-responsive element-binding protein 3-like protein 1 [K09048]
CREB3L3 (105078379): cyclic AMP-responsive element-binding protein 3-like protein 3 [K09048]
ATF6B (105074031): cyclic AMP-dependent transcription factor ATF-6 beta [K09049]
SIRT1 (105066389): NAD-dependent protein deacetylase sirtuin-1 [K11411; EC 2.3.1.286]
PPP1R1B (105073264): protein phosphatase 1 regulatory subunit 1B [K15494]
PDYN (105083054): proenkephalin-B [K15840]
ARC (105077881): activity-regulated cytoskeleton-associated protein [K15867]
PRKCB (105073669): LOW QUALITY PROTEIN: protein kinase C beta type [K19662; EC 2.7.11.13]
PRKCG (105074322): protein kinase C gamma type [K19663; EC 2.7.11.13]

This pathway is Amphetamine addiction - Camelus bactrianus (Bactrian camel).
KEGG pathway cbai05031
Class: Human Diseases > Substance dependence
